Tricarboxylic acid cycle in Ptilonorhynchus violaceus

Class: Carbohydrate metabolism. Proteins placed by automatic annotation (unreviewed entries).

Sub-pathway: isocitrate from oxaloacetate
Step 1 of 2: citrate synthase (unknown stereospecificity) (EC 2.3.3.16); citrate (Si)-synthase (EC 2.3.3.1). Genes: Cs (PTIVIO_R03904, A0A7K6BWY9)
  oxaloacetate + acetyl-CoA + H2O = citrate + CoA + H(+) [RHEA:16845]
Step 2 of 2: aconitate hydratase (EC 4.2.1.3). Genes: Aco2 (PTIVIO_R03276, A0A7K6CPJ0)
  citrate = D-threo-isocitrate [RHEA:10336]

Sub-pathway: succinate from succinyl-CoA (ligase route)
Step 1 of 1: succinate--CoA ligase (ADP-forming) (EC 6.2.1.5). Genes: Sucla2 (PTIVIO_R09302, A0A7K6C883)
  succinate + ATP + CoA = succinyl-CoA + ADP + phosphate [RHEA:17661]
Step 1 of 1: succinate--CoA ligase (GDP-forming) (EC 6.2.1.4). Genes: Suclg2 (PTIVIO_R12196, A0A7K6CQY5)
  GTP + succinate + CoA = succinyl-CoA + GDP + phosphate [RHEA:22120]

Sub-pathway: fumarate from succinate (eukaryal route)
Step 1 of 1: succinate dehydrogenase (EC 1.3.5.1). Genes: Sdhb (PTIVIO_R10086, A0A7K6CJH5)
  a quinone + succinate = fumarate + a quinol [RHEA:40523]

Sub-pathway: (S)-malate from fumarate
Step 1 of 1: fumarate hydratase (EC 4.2.1.2). Genes: Fh (PTIVIO_R02192, A0A7K6CGH1)
  (S)-malate = fumarate + H2O [RHEA:12460]
